# Phosphonate and phosphinate metabolism - Arthrobacter jiangjiafuii
KEGG pathway ajg00440
Organism: Arthrobacter jiangjiafuii (Prokaryotes > Bacteria > Actinomycetota > Arthrobacter)
Derived from the reference map by orthology, which does not show that the pathway is active here.
Class: Metabolism > Metabolism of other amino acids

Natural products containing carbon-phosphorous bonds, so-called C-P compounds, are derivatives of phosphonate and phosphinate with substitution of alkyl group for hydrogen of phosphorus-hydrogen bonds. C-P compounds have been found in many organisms, but only protists and bacteria, mostly Actinobacteria, have biosynthetic capacity. A common reaction in the biosynthetic pathway is C-P bond forming reaction from phosphoenolpyruvate (PEP) to phosphonopyruvate (PnPy) catalyzed by PEP phosphomutase. 2-Aminoethylphosphonate (AEP) is the most abundant C-P compound in the natural world. AEP derivatives include phosphonoprotein, phosphonoglycan, and phosphonolipid. Other known C-P compounds are bioactive substances used in medicine (antibiotics) and agriculture (herbicide) such as fosfomycin, FR-33289, rhizocticin, and bialaphos.

Reactions:
- N-Monomethyl-2-aminoethylphosphonate => Phosphonoacetaldehyde. N-Monomethyl-2-aminoethylphosphonate + Oxygen + H2O <=> Phosphonoacetaldehyde + Methylamine + Hydrogen peroxide (R13384, EC 1.5.3.27). Catalysed by 2-(methylaminoethyl)phosphonate oxidase: KKR91_01485.
- 2-Aminoethylphosphonate => Phosphonoacetaldehyde. 2-Aminoethylphosphonate + Oxygen + H2O <=> Phosphonoacetaldehyde + Ammonia + Hydrogen peroxide (R13389, EC 1.5.3.27). Catalysed by 2-(methylaminoethyl)phosphonate oxidase: KKR91_01485.
